(S)-allantoin degradation in Eumeta japonica

Class: Nitrogen metabolism. Proteins placed by automatic annotation (unreviewed entries).

Other members. Genes: Nup154 (EVAR_5471_1, A0A4C1T9T8)
